One subsystem of 536633.7 (emmamglass/ProbioticsAndWomensHealth), a genome-scale metabolic model of Blautia glucerasea: 20 reactions and 3 genes.
The model file names no subsystems; reactions are grouped by the subsystem or pathway that their identifiers have in BiGG, VMH, KEGG or MetaCyc, so a group may be only a fragment of its pathway.
The model names genes by KEGG entries, such as abs:AZOBR_p1130155. These are probably homologs, not this organism's own genes.

reaction | equation | compartment | EC | gene rule | PMID
glutathione-S-transferase | 2,3-Epoxyaflatoxin B1 + GSH ⇌ Aflatoxin B1exo-8,9-epoxide-GSH | cytosol | 2.5.1.18 | abs:AZOBR_p1130155 | -
1,1-Dichloroethylene-Epoxide:Glutathione S-(Chloroepoxyethyl)Transferase [2-(S-Glutathionyl)Acetyl-Chloride-Forming] | 2,2-Dichlorooxirane + GSH ⇌ 2-(S-Glutathionyl)acetyl chloride + Cl- + H+ | cytosol | 2.5.1.18 | abs:AZOBR_p1130155 | -
Trichloroethene:Glutathione S-(1,2-Dichlorovinyl)Transferase | TCE + GSH ⇌ DCVG + H+ + Cl- | cytosol | 2.5.1.18 | abs:AZOBR_p1130155 | -
2-(S-Glutathionyl)Acetyl-Chloride:Glutathione 2-(S-Glutathionyl)Acetyltransferase | GSH + 2-(S-Glutathionyl)acetyl chloride ⇌ 2-(S-Glutathionyl)acetyl glutathione + H+ + Cl- | cytosol | 2.5.1.18 | abs:AZOBR_p1130155 | -
Chloroacetyl-Chloride:Glutathione S-Chloroacetyltransferase | Chloroacetyl chloride + GSH ⇌ S-(2-Chloroacetyl)glutathione + H+ + Cl- | cytosol | 2.5.1.18 | abs:AZOBR_p1130155 | -
1-Nitro-5-Hydroxy-6-Glutathionyl-5,6-Dihydronaphthalene Glutathione-Lyase (Epoxide-Forming) | 1-Nitronaphthalene-5,6-oxide + GSH ⇌ 1-Nitro-5-hydroxy-6-glutathionyl-5,6-dihydronaphthalene | cytosol | 2.5.1.18 | abs:AZOBR_p1130155 | -
1-Nitro-7-Hydroxy-8-Glutathionyl-7,8-Dihydronaphthalene Glutathione-Lyase (Epoxide-Forming) | 1-Nitronaphthalene-7,8-oxide + GSH ⇌ 1-Nitro-7-hydroxy-8-glutathionyl-7,8-dihydronaphthalene | cytosol | 2.5.1.18 | abs:AZOBR_p1130155 | -
2,3-Dihydro-2-S-Glutathionyl-3-Hydroxy Bromobenzene Glutathione-Lyase (Epoxide-Forming) | Bromobenzene-2,3-oxide + GSH ⇌ 2,3-Dihydro-2-S-glutathionyl-3-hydroxy bromobenzene | cytosol | 2.5.1.18 | abs:AZOBR_p1130155 | -
7,8-dihydro-7-hydroxy-8-S-glutathionyl-benzo[a]pyrene hydrolase | Benzo[a]pyrene-cis-7,8-dihydrodiol + GSH ⇌ 7,8-Dihydro-7-hydroxy-8-S-glutathionyl-benzo[a]pyrene + H2O | cytosol | 2.5.1.18 | abs:AZOBR_p1130155 | -
(1S)-Hydroxy-(2S)-Glutathionyl-1,2-Dihydronaphthalene Glutathione-Lyase (Epoxide-Forming) | (1S,2R)-Naphthalene epoxide + GSH ⇌ (1S)-Hydroxy-(2S)-glutathionyl-1,2-dihydronaphthalene | cytosol | 2.5.1.18 | abs:AZOBR_p1130155 | -
S-(2,2-Dichloro-1-Hydroxy)Ethyl-Glutathione 2,2-Dichloroacetaldehyde-Lyase (Glutathione-Forming) | 2,2-Dichloroacetaldehyde + GSH ⇌ S-(2,2-Dichloro-1-hydroxy)ethyl glutathione | cytosol | 2.5.1.18 | abs:AZOBR_p1130155 | -
4,5-Dihydro-4-Hydroxy-5-S-Glutathionyl-Benzo[A]Pyrene Glutathione-Lyase (Epoxide-Forming) | Benzo[a]pyrene-4,5-oxide + GSH ⇌ 4,5-Dihydro-4-hydroxy-5-S-glutathionyl-benzo[a]pyrene | cytosol | 2.5.1.18 | abs:AZOBR_p1130155 | -
2-Bromoacetaldehyde:Glutathione S-(Formylmethyl)Transferase | 2-Bromoacetaldehyde + GSH ⇌ HBr + S-(Formylmethyl)glutathione + H+ | cytosol | 2.5.1.18 | abs:AZOBR_p1130155 | -
1,2-Dibromoethane:Glutathione Ethylenetransferase | 1,2-Dibromoethane + GSH ⇌ Glutathione episulfonium ion + H+ + 2 HBr | cytosol | 2.5.1.18 | abs:AZOBR_p1130155 | -
(1R)-Glutathionyl-(2R)-Hydroxy-1,2-Dihydronaphthalene Glutathione-Lyase (Epoxide-Forming) | GSH + (1S,2R)-Naphthalene epoxide ⇌ (1R)-Glutathionyl-(2R)-hydroxy-1,2-dihydronaphthalene | cytosol | 2.5.1.18 | abs:AZOBR_p1130155 | -
3,4-Dihydro-3-Hydroxy-4-S-Glutathionyl Bromobenzene Glutathione-Lyase (Epoxide-Forming) | Bromobenzene-3,4-oxide + GSH ⇌ 3,4-Dihydro-3-hydroxy-4-S-glutathionyl bromobenzene | cytosol | 2.5.1.18 | abs:AZOBR_p1130155 | -
1-Nitro-5-Glutathionyl-6-Hydroxy-5,6-Dihydronaphthalene Glutathione-Lyase (Epoxide-Forming) | GSH + 1-Nitronaphthalene-5,6-oxide ⇌ 1-Nitro-5-glutathionyl-6-hydroxy-5,6-dihydronaphthalene | cytosol | 2.5.1.18 | abs:AZOBR_p1130155 | -
(1R)-Hydroxy-(2R)-Glutathionyl-1,2-Dihydronaphthalene Glutathione-Lyase (Epoxide-Forming) | (1R,2S)-Naphthalene epoxide + GSH ⇌ (1R)-Hydroxy-(2R)-glutathionyl-1,2-dihydronaphthalene | cytosol | 2.5.1.18 | abs:AZOBR_p1130155 | -
1-Nitro-7-Glutathionyl-8-Hydroxy-7,8-Dihydronaphthalene Glutathione-Lyase (Epoxide-Forming) | GSH + 1-Nitronaphthalene-7,8-oxide ⇌ 1-Nitro-7-glutathionyl-8-hydroxy-7,8-dihydronaphthalene | cytosol | 2.5.1.18 | abs:AZOBR_p1130155 | -
Trichloroethanol:NAD+ oxidoreductase | Chloral hydrate + NADH + H+ ⇌ Trichloroethanol + H2O + NAD | cytosol | 1.1.1.1 | tai:Taci_1643 or bfr:BF1290 | -

Subsystem: Metabolism of xenobiotics by cytochrome P450